Amino acid metabolism > degradation > threonine > threonine dehydratase
Digitaria exilis, MapMan bin assignment (PLAZA 5.0)

Identifier: 4.2.5.2
Parent bin: Amino acid metabolism > degradation > threonine

Genes assigned to this bin (3):
- Dexi9B01G0010880
- Dexi9A01G0011340
- DexiUA01G0022850
